Organism: Medicago truncatula
Source: MapMan bin assignment (PLAZA 5.0)

Genes assigned to this bin (2):
- Medtr1g022440
- Medtr1g022445

MapMan bin: Secondary metabolism > phenolics > flavonoid biosynthesis > anthocyanidins > dihydroflavonol 4-reductase
Identifier: 9.2.2.10.1
Parent bin: Secondary metabolism > phenolics > flavonoid biosynthesis > anthocyanidins
